Sulfur relay system - Staphylococcus lugdunensis HKU09-01
KEGG pathway slg04122
Organism: Staphylococcus lugdunensis HKU09-01 (Prokaryotes > Bacteria > Bacilli > Staphylococcus)
Projected from a reference pathway through KEGG orthologs, so not all of it need apply to this organism.
Class: Genetic Information Processing > Folding, sorting and degradation

Interactions and regulation (reference wiring, genes placed by orthology)
* SLGD_00755 [moaD] binds SLGD_00749 [moeB].
* SLGD_00755 [moaD] activates SLGD_00754 [MOCS2B].
* SLGD_01214 [iscS]/SLGD_01297 [iscS] activates SLGD_00749 [moeB].
* SLGD_01214 [iscS]/SLGD_01297 [iscS] activates SLGD_01215 [thiI].
* SLGD_01215 [thiI] binds SLGD_00494 [thiF].
* SLGD_00496 [thiS] activates SLGD_00494 [thiF].

Genes
* SLGD_01214: Cysteine desulfurase [K04487; EC 2.8.1.7]
* SLGD_01297: Cysteine desulfurase [K04487; EC 2.8.1.7]
* SLGD_01298: tRNA (5-methylaminomethyl-2-thiouridylate)-methyltransferase [K00566; EC 2.8.1.13]
* SLGD_00754: Molybdenum cofactor biosynthesis protein E; Molybdopterin converting factor subunit 2 [K03635; EC 2.8.1.12]
* SLGD_00757: Molybdenum cofactor biosynthesis protein A [K03639; EC 4.1.99.22]
* SLGD_00755: Molybdenum cofactor biosynthesis protein D; Molybdopterin converting factor subunit 1 [K03636]
* SLGD_00749: Molybdopterin biosynthesis protein B [K21029; EC 2.7.7.80]
* SLGD_00751: Molybdenum cofactor biosynthesis protein C [K03637; EC 4.6.1.17]
* SLGD_00750: Molybdenum cofactor biosynthesis protein B [K03638; EC 2.7.7.75]
* SLGD_01215: Thiamine biosynthesis protein thiI [K03151; EC 2.8.1.4]
* SLGD_00496: hypothetical protein [K03154]
* SLGD_00494: hypothetical protein [K03148; EC 2.7.7.73]
